# Monobactam biosynthesis - Xylophilus sp. GOD-11R
KEGG pathway xyg00261
Organism: Xylophilus sp. GOD-11R (Prokaryotes > Bacteria > Betaproteobacteria > Xylophilus)
The steps and any description are KEGG's general ones. This genome's genes are matched to them by orthology.
Class: Metabolism > Biosynthesis of other secondary metabolites

## Reactions
  L-Aspartate => 4-Phospho-L-aspartate. ATP + L-Aspartate <=> ADP + 4-Phospho-L-aspartate (R00480, EC 2.7.2.4). Catalysed by aspartate kinase: R9X41_09795.
  Sulfate => Adenylyl sulfate. ATP + Sulfate <=> Diphosphate + Adenylyl sulfate (R00529, EC 2.7.7.4). Catalysed by sulfate adenylyltransferase subunit 1: R9X41_11020; sulfate adenylyltransferase subunit 2: cysD (R9X41_11025).
  Pyruvate + L-Aspartate 4-semialdehyde => (2S,4S)-4-Hydroxy-2,3,4,5-tetrahydrodipicolinate. L-Aspartate 4-semialdehyde + Pyruvate <=> (2S,4S)-4-Hydroxy-2,3,4,5-tetrahydrodipicolinate + H2O (R10147, EC 4.3.3.7). Catalysed by 4-hydroxy-tetrahydrodipicolinate synthase: R9X41_21310, dapA (R9X41_06000), R9X41_07400, R9X41_12125.
  (2S,4S)-4-Hydroxy-2,3,4,5-tetrahydrodipicolinate => 2,3,4,5-Tetrahydrodipicolinate. 2,3,4,5-Tetrahydrodipicolinate + NAD+ + H2O <=> (2S,4S)-4-Hydroxy-2,3,4,5-tetrahydrodipicolinate + NADH + H+ (R04198, EC 1.17.1.8). Catalysed by 4-hydroxy-tetrahydrodipicolinate reductase: dapB (R9X41_00715).
  (2S,4S)-4-Hydroxy-2,3,4,5-tetrahydrodipicolinate => 2,3,4,5-Tetrahydrodipicolinate. 2,3,4,5-Tetrahydrodipicolinate + NADP+ + H2O <=> (2S,4S)-4-Hydroxy-2,3,4,5-tetrahydrodipicolinate + NADPH + H+ (R04199, EC 1.17.1.8). Catalysed by 4-hydroxy-tetrahydrodipicolinate reductase: dapB.

## Other genes on the map
  asd (R9X41_13240): aspartate-semialdehyde dehydrogenase [K00133; EC 1.2.1.11]
